UMP biosynthesis via de novo pathway in Thermosipho atlanticus DSM 15807

Class: Pyrimidine metabolism. Proteins placed by automatic annotation (unreviewed entries).

Member: dihydrouracil dehydrogenase (NAD(+)) (EC 1.3.1.1). Genes: SAMN02745199_0746 (A0A1M5S0X2)
  5,6-dihydrothymine + NAD(+) = thymine + NADH + H(+) [RHEA:28791]
  5,6-dihydrouracil + NAD(+) = uracil + NADH + H(+) [RHEA:20189]
